Organism: Aurantiacibacter arachoides. Proteins placed by automatic annotation (unreviewed entries).

Sub-pathway: isocitrate from oxaloacetate
Step 1 of 2: citrate synthase (unknown stereospecificity) (EC 2.3.3.16); citrate (Si)-synthase (EC 2.3.3.1). Genes: GRI62_05655 (A0A844ZXR9)
  oxaloacetate + acetyl-CoA + H2O = citrate + CoA + H(+) [RHEA:16845]
Step 2 of 2: aconitate hydratase (EC 4.2.1.3); 2-methylisocitrate dehydratase (EC 4.2.1.99). Genes: acnA (GRI62_01270, A0A844ZZS7)
  citrate = D-threo-isocitrate [RHEA:10336]
  (2S,3R)-3-hydroxybutane-1,2,3-tricarboxylate = 2-methyl-cis-aconitate + H2O [RHEA:17941]

Sub-pathway: succinate from succinyl-CoA (ligase route)
Step 1 of 1: succinate--CoA ligase (ADP-forming) (EC 6.2.1.5); succinate--CoA ligase (GDP-forming) (EC 6.2.1.4). Genes: sucD (GRI62_03930, A0A845A1C9)
  succinate + ATP + CoA = succinyl-CoA + ADP + phosphate [RHEA:17661]
  GTP + succinate + CoA = succinyl-CoA + GDP + phosphate [RHEA:22120]
Step 1 of 1: succinate--CoA ligase (ADP-forming) (EC 6.2.1.5); succinate--CoA ligase (GDP-forming) (EC 6.2.1.4); malate--CoA ligase (EC 6.2.1.9). Genes: sucC (GRI62_13995, A0A845A2E9)
  succinate + ATP + CoA = succinyl-CoA + ADP + phosphate [RHEA:17661]
  GTP + succinate + CoA = succinyl-CoA + GDP + phosphate [RHEA:22120]
  (S)-malate + ATP + CoA = (S)-malyl-CoA + ADP + phosphate [RHEA:26193]

Sub-pathway: fumarate from succinate (eukaryal route)
Step 1 of 1: succinate dehydrogenase (EC 1.3.5.1). Genes: sdhB (GRI62_05425, A0A844ZYS7), GRI62_07325 (A0A844ZZT9)
  a quinone + succinate = fumarate + a quinol [RHEA:40523]

Not placed at a step:
Other members. Genes: sdhD (GRI62_07330, A0A845A2N6)

Pathway: tricarboxylic acid cycle (carbohydrate metabolism) in Aurantiacibacter arachoides.
